FoF1-type ATP synthase in Caldithrix abyssi DSM 13497 LF13

Genome GCF_001886815.1 (Other_Bacteria); 9 of 12 orthologous groups present.

- AtpA, FoF1-type ATP synthase, alpha subunit (COG0056; EC 7.1.2.2): Cabys_RS14090 (WP_006926781.1, 506 aa)
- AtpD, FoF1-type ATP synthase, beta subunit (COG0055; EC 7.1.2.2): Cabys_RS14080 (WP_006926779.1, 465 aa)
- AtpG, FoF1-type ATP synthase, gamma subunit (COG0224; EC 7.1.2.2): Cabys_RS14085 (WP_006926780.1, 289 aa)
- AtpH, FoF1-type ATP synthase, delta subunit (COG0712; EC 7.1.2.2): Cabys_RS14095 (WP_006926782.1, 177 aa)
- AtpC, FoF1-type ATP synthase, epsilon subunit (COG0355; EC 7.1.2.2): Cabys_RS14075 (WP_006926778.1, 135 aa)
- AtpB, FoF1-type ATP synthase, membrane subunit a (COG0356; EC 7.1.2.2): Cabys_RS14110 (WP_006926785.1, 282 aa)
- AtpF, FoF1-type ATP synthase, membrane subunit b or b' (COG0711; EC 7.1.2.2): Cabys_RS14100 (WP_006926783.1, 164 aa)
- AtpE, FoF1-type ATP synthase, membrane subunit c/Archaeal/vacuolar-type H+-ATPase, subunit K (COG0636; EC 7.1.2.2): Cabys_RS14105 (WP_006926784.1, 79 aa)
- AtpZ, FoF1-type ATP synthase AtpZ/Atp1/AtpQ subunit, putative Ca2+/Mg2+ transporter (COG5336; EC 7.1.2.2): Cabys_RS14120 (WP_006926787.1, 81 aa)
Not found in this genome: AtpI (COG3312), Atp1 (COG5756), AtpR (COG5757)
